Complex: Predicted complex APTX-IFFO2-LIG4-XRCC4
Organism: Homo sapiens
Complex Portal accession: CPX-10717

Components:
1. LIG4 (DNA ligase 4, UniProt P49917)
2. XRCC4 (DNA repair protein XRCC4, UniProt Q13426)
3. IFFO2 (Intermediate filament family orphan 2, UniProt Q5TF58)
4. APTX (Aprataxin, UniProt Q7Z2E3)

hu.MAP: huMAP3_14505.1
Evidence: machine learning method evidence used in automatic assertion (ECO:0008004)